A KEGG organism pathway
Organism: Kolteria novifilia (Prokaryotes > Bacteria > Planctomycetota > Kolteria)
Genes are placed on KEGG's reference pathway by orthology. The organism may not use every step.
Only part of this genome's gene assignments is listed here.

Reactions
L-Tyrosine <=> 3-(4-Hydroxyphenyl)pyruvate. L-Tyrosine + 2-Oxoglutarate <=> 3-(4-Hydroxyphenyl)pyruvate + L-Glutamate (R00734, EC 2.6.1.1, 2.6.1.9). Catalysed by aspartate aminotransferase: Pan216_42860; histidinol-phosphate aminotransferase: hisC (Pan216_52200).

The pathway described above: Novobiocin biosynthesis - Kolteria novifilia
KEGG pathway knv00401
Class: Metabolism > Biosynthesis of other secondary metabolites
